MapMan bin: Solute transport > primary active transport > P-type ATPase superfamily > P1 family
Species: Oryza alta
Database: MapMan bin assignment (PLAZA 5.0)
Identifier: 24.1.2.1
Parent bin: Solute transport > primary active transport > P-type ATPase superfamily
Child terms with annotated genes: Solute transport > primary active transport > P-type ATPase superfamily > P1 family > P1B-type heavy metal cation-transporting ATPase (HMA) (22)

Solute transport > primary active transport > P-type ATPase superfamily > P1 family > P1B-type heavy metal cation-transporting ATPase (HMA) (22):
- GWHGAZTO016750
- GWHGAZTO091101
- GWHGAZTO042720
- GWHGAZTO042718
- GWHGAZTO080505
- GWHGAZTO040001
- GWHGAZTO016990
- GWHGAZTO089117
- GWHGAZTO068493
- GWHGAZTO095700
- GWHGAZTO073503
- GWHGAZTO073628
- GWHGAZTO088983
- GWHGAZTO042719
- GWHGAZTO022408
- GWHGAZTO073627
- GWHGAZTO068727
- GWHGAZTO088772
- GWHGAZTO049057
- GWHGAZTO090383
- GWHGAZTO000772
- GWHGAZTO030842
